Ergot alkaloid biosynthesis in Botrytis hyacinthi

Class: Alkaloid biosynthesis. Proteins placed by automatic annotation (unreviewed entries).

Other members. Genes: BHYA_0226g00070 (A0A4Z1GEG3)
